Pathway: DNA replication - Xiphophorus hellerii (green swordtail)
KEGG pathway xhe03030
Organism: Xiphophorus hellerii (green swordtail) (Eukaryotes > Animals > Fishes > other Teleostei)
Genes are placed on KEGG's reference pathway by orthology. The organism may not use every step.
Class: Genetic Information Processing > Replication and repair

Genes
* mcm5 (116735131): DNA replication licensing factor MCM5 [K02209; EC 5.6.2.3]
* mcm7 (116716622): DNA replication licensing factor MCM7 [K02210; EC 5.6.2.3]
* mcm4 (116721833): DNA replication licensing factor MCM4 [K02212; EC 5.6.2.3]
* pola1 (116711982): DNA polymerase alpha subunit A [K02320; EC 2.7.7.7]
* pola2 (116714827): DNA polymerase alpha subunit B [K02321]
* pole (116729440): DNA polymerase epsilon catalytic subunit A [K02324; EC 2.7.7.7]
* pole2 (116709267): LOW QUALITY PROTEIN: DNA polymerase epsilon subunit 2 [K02325; EC 2.7.7.7]
* pole3 (116719230): DNA polymerase epsilon subunit 3 [K02326; EC 2.7.7.7]
* pold1 (116736224): DNA polymerase delta catalytic subunit [K02327; EC 2.7.7.7]
* pold2 (116729193): DNA polymerase delta subunit 2 [K02328]
* mcm2 (116709787): DNA replication licensing factor MCM2 [K02540; EC 5.6.2.3]
* mcm3 (116734339): DNA replication licensing factor MCM3 [K02541; EC 5.6.2.3]
* mcm6 (116722302): DNA replication licensing factor MCM6 [K02542; EC 5.6.2.3]
* prim1 (116713202): DNA primase small subunit [K02684; EC 2.7.7.102]
* prim2 (116713834): DNA primase large subunit [K02685]
* ssbp1 (116737035): single-stranded DNA-binding protein, mitochondrial [K03111]
* rnaseh1 (116733939): ribonuclease HI [K03469; EC 3.1.26.4]
* pold3 (116722355): DNA polymerase delta subunit 3 isoform X1 [K03504]
* pold4 (116720155): DNA polymerase delta subunit 4 isoform X1 [K03505]
* pole4 (116725186): DNA polymerase epsilon subunit 4 [K03506; EC 2.7.7.7]
* pcna (116729511): proliferating cell nuclear antigen [K04802]
* rpa1 (116708100): replication protein A 70 kDa DNA-binding subunit [K07466]
* 116728730: replication factor A1 [K07466]
* rpa2 (116717334): replication protein A 32 kDa subunit [K10739]
* 116731817: replication factor A2 [K10739]
* rpa3 (116731113): replication protein A 14 kDa subunit [K10740]
* dna2 (116718722): DNA replication ATP-dependent helicase/nuclease Dna2 [K10742; EC 5.6.2.3, 3.1.-.-]
* rnaseh2a (116720836): ribonuclease H2 subunit A [K10743; EC 3.1.26.4]
* rnaseh2b (116723376): ribonuclease H2 subunit B [K10744]
* rnaseh2c (116714369): ribonuclease H2 subunit C [K10745]
* lig1 (116722180): DNA ligase 1 [K10747; EC 6.5.1.1, 6.5.1.6, 6.5.1.7]
* rfc1 (116720005): replication factor C subunit 1 isoform X1 [K10754]
* rfc2 (116722668): replication factor C subunit 2 [K10755]
* rfc4 (116726058): replication factor C subunit 4 [K10755]
* rfc3 (116728955): replication factor C subunit 3 [K10756]
* rfc5 (116729609): replication factor C subunit 5 [K10756]
